# Terpenoid backbone biosynthesis - Vanessa cardui (painted lady)
KEGG pathway vcd00900
Organism: Vanessa cardui (painted lady) (Eukaryotes > Animals > Insects > Lepidoptera)
Derived from the reference map by orthology, which does not show that the pathway is active here.
Class: Metabolism > Metabolism of terpenoids and polyketides

[C5 isoprenoid biosynthesis, mevalonate pathway (module M00095, complete in this genome)]
1) Acetyl-CoA <=> Acetoacetyl-CoA. 2 Acetyl-CoA <=> CoA + Acetoacetyl-CoA (R00238, EC 2.3.1.9). Catalysed by acetyl-CoA C-acetyltransferase: Acat1 (124543752).
2) Acetoacetyl-CoA + Acetyl-CoA => (S)-3-Hydroxy-3-methylglutaryl-CoA. (S)-3-Hydroxy-3-methylglutaryl-CoA + CoA <=> Acetyl-CoA + H2O + Acetoacetyl-CoA (R01978, EC 2.3.3.10). Catalysed by hydroxymethylglutaryl-CoA synthase: Hmg-s (124537281).
3) (S)-3-Hydroxy-3-methylglutaryl-CoA => (R)-Mevalonate. (R)-Mevalonate + CoA + 2 NADP+ <=> (S)-3-Hydroxy-3-methylglutaryl-CoA + 2 NADPH + 2 H+ (R02082, EC 1.1.1.34). Catalysed by hydroxymethylglutaryl-CoA reductase (NADPH): Hmgcr (124541020).
4) (R)-Mevalonate => (R)-5-Phosphomevalonate. ATP + (R)-Mevalonate <=> ADP + (R)-5-Phosphomevalonate (R02245, EC 2.7.1.36). Catalysed by mevalonate kinase: LOC124532773 (124532773).
5) (R)-5-Phosphomevalonate => (R)-5-Diphosphomevalonate. ATP + (R)-5-Phosphomevalonate <=> ADP + (R)-5-Diphosphomevalonate (R03245, EC 2.7.4.2). Catalysed by phosphomevalonate kinase: Mpk (124534902).
6) (R)-5-Diphosphomevalonate => Isopentenyl diphosphate. ATP + (R)-5-Diphosphomevalonate <=> ADP + Orthophosphate + Isopentenyl diphosphate + CO2 (R01121, EC 4.1.1.33). Catalysed by diphosphomevalonate decarboxylase: Mvd (124536700).
7) Isopentenyl diphosphate <=> Dimethylallyl diphosphate (R01123, EC 5.3.3.2). Catalysed by isopentenyl-diphosphate Delta-isomerase: Idi (124538527).

[C10-C20 isoprenoid biosynthesis, bacteria (module M00364, partly present)]
1) Dimethylallyl diphosphate + Isopentenyl diphosphate => Geranyl diphosphate. Dimethylallyl diphosphate + Isopentenyl diphosphate <=> Diphosphate + Geranyl diphosphate (R01658, EC 2.5.1.1). Catalysed by geranylgeranyl diphosphate synthase, type III: LOC124532419 (124532419), LOC124532474 (124532474).
2) Geranyl diphosphate + Isopentenyl diphosphate => trans,trans-Farnesyl diphosphate. Geranyl diphosphate + Isopentenyl diphosphate <=> Diphosphate + trans,trans-Farnesyl diphosphate (R02003, EC 2.5.1.10). Catalysed by geranylgeranyl diphosphate synthase, type III: LOC124532419, LOC124532474.
3) trans,trans-Farnesyl diphosphate + Isopentenyl diphosphate => Geranylgeranyl diphosphate. trans,trans-Farnesyl diphosphate + Isopentenyl diphosphate <=> Diphosphate + Geranylgeranyl diphosphate (R02061, EC 2.5.1.29). Catalysed by geranylgeranyl diphosphate synthase, type III: LOC124532419, LOC124532474.

[Further reactions]
* trans,trans-Farnesyl diphosphate => ditrans,polycis-Polyprenyl diphosphate. trans,trans-Farnesyl diphosphate + n Isopentenyl diphosphate <=> ditrans,polycis-Polyprenyl diphosphate + n Diphosphate (R05556, EC 2.5.1.87). Catalysed by ditrans,polycis-polyprenyl diphosphate synthase: Dhdds (124544035); dehydrodolichyl diphosphate syntase complex subunit NUS1: Tango14 (124543959).
* (2E,6E)-Farnesol <=> 2-trans,6-trans-Farnesal. (2E,6E)-Farnesol + NADP+ <=> 2-trans,6-trans-Farnesal + NADPH + H+ (R03264, EC 1.1.1.216). Catalysed by NADP+-dependent farnesol dehydrogenase: 124533194.
* trans,trans-Farnesyl diphosphate => all-trans-Decaprenyl diphosphate. trans,trans-Farnesyl diphosphate + 7 Isopentenyl diphosphate <=> all-trans-Decaprenyl diphosphate + 7 Diphosphate (R09249, EC 2.5.1.91). Catalysed by decaprenyl-diphosphate synthase subunit 1: qless (124532272); decaprenyl-diphosphate synthase subunit 2: 124538513, 124538538, Pdss2 (124530542), 124541144.
* trans,trans-Farnesyl diphosphate => S-Farnesyl protein. trans,trans-Farnesyl diphosphate + Protein-cysteine <=> S-Farnesyl protein + Diphosphate (R09844, EC 2.5.1.58). Catalysed by protein farnesyltransferase subunit beta: Fntb (124538284); protein farnesyltransferase/geranylgeranyltransferase type-1 subunit alpha: Fnta (124543718).
* S-Farnesyl protein => Protein C-terminal S-farnesyl-L-cysteine. S-Farnesyl protein + H2O <=> Protein C-terminal S-farnesyl-L-cysteine + Peptide (R09845, EC 3.4.24.84). Catalysed by STE24 endopeptidase: 124543932; intramembrane prenyl-peptidase: Sras (124538388).
* Protein C-terminal S-farnesyl-L-cysteine => Protein C-terminal S-farnesyl-L-cysteine methyl ester. S-Adenosyl-L-methionine + Protein C-terminal S-farnesyl-L-cysteine <=> S-Adenosyl-L-homocysteine + Protein C-terminal S-farnesyl-L-cysteine methyl ester (R04496, EC 2.1.1.100). Catalysed by protein-S-isoprenylcysteine O-methyltransferase: ste14 (124534406).

[Modules complete in this genome]
* C5 isoprenoid biosynthesis, mevalonate pathway (M00095)
